DTDP-L-rhamnose biosynthesis in Glaciimonas immobilis

Class: Carbohydrate biosynthesis. Proteins placed by automatic annotation (unreviewed entries).

Member: dTDP-4-dehydrorhamnose 3,5-epimerase (EC 5.1.3.13). Genes: HNR39_002728 (A0A840RVH0)
  dTDP-4-dehydro-6-deoxy-alpha-D-glucose = dTDP-4-dehydro-beta-L-rhamnose [RHEA:16969]
Member: dTDP-4-dehydrorhamnose reductase (EC 1.1.1.133). Genes: HNR39_002727 (A0A840RSU6)
  dTDP-beta-L-rhamnose + NADP(+) = dTDP-4-dehydro-beta-L-rhamnose + NADPH + H(+) [RHEA:21796]
